A KEGG organism pathway
Organism: Neisseria mucosa FDAARGOS_260 (Prokaryotes > Bacteria > Betaproteobacteria > Neisseria)
Genes are placed on KEGG's reference pathway by orthology. The organism may not use every step.

Reaction sequence 1:
1. Acetyl-CoA + Oxaloacetate <=> Citrate. Citrate + CoA <=> Acetyl-CoA + H2O + Oxaloacetate (R00351, EC 2.3.3.1). Catalysed by citrate synthase: gltA (A6J88_12585).
2. Citrate <=> Isocitrate. Citrate <=> cis-Aconitate + H2O (R01325, EC 4.2.1.3). Catalysed by aconitate hydratase 2 / 2-methylisocitrate dehydratase: acnB (A6J88_06895). Then: Isocitrate <=> cis-Aconitate + H2O (R01900, EC 4.2.1.3). Catalysed by aconitate hydratase 2 / 2-methylisocitrate dehydratase: acnB. Alternatively: Citrate <=> Isocitrate (R01324, EC 4.2.1.3). Catalysed by aconitate hydratase 2 / 2-methylisocitrate dehydratase: acnB.
3. Isocitrate => 2-Oxoglutarate. Isocitrate + NADP+ <=> Oxalosuccinate + NADPH + H+ (R01899, EC 1.1.1.42). Catalysed by isocitrate dehydrogenase: A6J88_06675. Then: Oxalosuccinate <=> 2-Oxoglutarate + CO2 (R00268, EC 1.1.1.42). Catalysed by isocitrate dehydrogenase: A6J88_06675. Alternatively: Isocitrate + NADP+ <=> 2-Oxoglutarate + CO2 + NADPH + H+ (R00267, EC 1.1.1.42). Catalysed by isocitrate dehydrogenase: A6J88_06675.
4. 2-Oxoglutarate + Enzyme N6-(lipoyl)lysine => [Dihydrolipoyllysine-residue succinyltransferase] S-succinyldihydrolipoyllysine. 2-Oxoglutarate + Thiamin diphosphate <=> 3-Carboxy-1-hydroxypropyl-ThPP + CO2 (R00621, EC 1.2.4.2). Catalysed by 2-oxoglutarate dehydrogenase E1 component: sucA (A6J88_12580). Then: 3-Carboxy-1-hydroxypropyl-ThPP + Enzyme N6-(lipoyl)lysine <=> [Dihydrolipoyllysine-residue succinyltransferase] S-succinyldihydrolipoyllysine + Thiamin diphosphate (R03316, EC 1.2.4.2). Catalysed by 2-oxoglutarate dehydrogenase E1 component: sucA. Alternatively: 2-Oxoglutarate + Enzyme N6-(lipoyl)lysine <=> [Dihydrolipoyllysine-residue succinyltransferase] S-succinyldihydrolipoyllysine + CO2 (R01700, EC 1.2.4.2). Catalysed by 2-oxoglutarate dehydrogenase E1 component: sucA.
5. [Dihydrolipoyllysine-residue succinyltransferase] S-succinyldihydrolipoyllysine <=> Succinyl-CoA + Enzyme N6-(dihydrolipoyl)lysine. Succinyl-CoA + Enzyme N6-(dihydrolipoyl)lysine <=> CoA + [Dihydrolipoyllysine-residue succinyltransferase] S-succinyldihydrolipoyllysine (R02570, EC 2.3.1.61). Catalysed by 2-oxoglutarate dehydrogenase E2 component (dihydrolipoamide succinyltransferase): A6J88_12575.
6. Enzyme N6-(dihydrolipoyl)lysine <=> Enzyme N6-(lipoyl)lysine. Enzyme N6-(dihydrolipoyl)lysine + NAD+ <=> Enzyme N6-(lipoyl)lysine + NADH + H+ (R07618, EC 1.8.1.4). Catalysed by dihydrolipoyl dehydrogenase: lpdA (A6J88_12565), A6J88_13640, lpdA (A6J88_09450).
7. Succinyl-CoA <=> Succinate. ATP + Succinate + CoA <=> ADP + Orthophosphate + Succinyl-CoA (R00405, EC 6.2.1.5). Catalysed by succinyl-CoA synthetase alpha subunit: A6J88_12550; succinyl-CoA synthetase beta subunit: A6J88_12555.
8. Succinate <=> Fumarate. Quinone + Succinate <=> Hydroquinone + Fumarate (R02164, EC 1.3.5.1). Catalysed by succinate dehydrogenase flavoprotein subunit: sdhA (A6J88_12600); succinate dehydrogenase iron-sulfur subunit: sdhB (A6J88_12595); succinate dehydrogenase cytochrome b subunit: sdhC (A6J88_12610); succinate dehydrogenase membrane anchor subunit: sdhD (A6J88_12605).
9. Fumarate <=> (S)-Malate. (S)-Malate <=> Fumarate + H2O (R01082, EC 4.2.1.2). Catalysed by fumarate hydratase, class I: A6J88_13680; fumarate hydratase, class II: fumC (A6J88_07595).
10. (S)-Malate => Oxaloacetate. (S)-Malate + NAD+ <=> Oxaloacetate + NADH + H+ (R00342, EC 1.1.1.37). Catalysed by malate dehydrogenase: A6J88_11465. Alternatively: (S)-Malate + Quinone <=> Oxaloacetate + Hydroquinone (R00361, EC 1.1.5.4). Catalysed by malate dehydrogenase (quinone): A6J88_04340.

Reaction sequence 2:
1. Pyruvate + Thiamin diphosphate => 2-(alpha-Hydroxyethyl)thiamine diphosphate. Pyruvate + Thiamin diphosphate <=> 2-(alpha-Hydroxyethyl)thiamine diphosphate + CO2 (R00014, EC 1.2.4.1). Catalysed by pyruvate dehydrogenase E1 component: aceE (A6J88_09435).
2. 2-(alpha-Hydroxyethyl)thiamine diphosphate + Enzyme N6-(lipoyl)lysine <=> [Dihydrolipoyllysine-residue acetyltransferase] S-acetyldihydrolipoyllysine + Thiamin diphosphate (R03270, EC 1.2.4.1). Catalysed by pyruvate dehydrogenase E1 component: aceE.
3. [Dihydrolipoyllysine-residue acetyltransferase] S-acetyldihydrolipoyllysine <=> Acetyl-CoA + Enzyme N6-(dihydrolipoyl)lysine. Acetyl-CoA + Enzyme N6-(dihydrolipoyl)lysine <=> CoA + [Dihydrolipoyllysine-residue acetyltransferase] S-acetyldihydrolipoyllysine (R02569, EC 2.3.1.12). Catalysed by pyruvate dehydrogenase E2 component (dihydrolipoyllysine-residue acetyltransferase): aceF (A6J88_09445).
  Alternative to steps 1-3: Pyruvate => Acetyl-CoA. Pyruvate + CoA + NAD+ <=> Acetyl-CoA + CO2 + NADH + H+ (R00209, EC 1.2.1.104). Catalysed by pyruvate dehydrogenase E1 component: aceE; dihydrolipoyl dehydrogenase: lpdA, A6J88_13640; pyruvate dehydrogenase E2 component (dihydrolipoyllysine-residue acetyltransferase): aceF.
4. Enzyme N6-(dihydrolipoyl)lysine <=> Enzyme N6-(lipoyl)lysine. Reaction R07618 (lpdA, A6J88_13640), as in step 6 of reaction sequence 1.

Compounds on the reference map, across all species:
Pyruvate; Acetyl-CoA; 2-Oxoglutarate; Oxaloacetate; Succinate; Thiamin diphosphate; Phosphoenolpyruvate; Succinyl-CoA; Fumarate; (S)-Malate; Citrate; Isocitrate; cis-Aconitate; 2-(alpha-Hydroxyethyl)thiamine diphosphate; Oxalosuccinate; 3-Carboxy-1-hydroxypropyl-ThPP; Enzyme N6-(lipoyl)lysine; Enzyme N6-(dihydrolipoyl)lysine; [Dihydrolipoyllysine-residue succinyltransferase] S-succinyldihydrolipoyllysine; [Dihydrolipoyllysine-residue acetyltransferase] S-acetyldihydrolipoyllysine

This pathway is Citrate cycle (TCA cycle) - Neisseria mucosa FDAARGOS_260.
KEGG pathway nsi00020
Class: Metabolism > Carbohydrate metabolism

The citrate cycle (TCA cycle, Krebs cycle) is an important aerobic pathway for the final steps of the oxidation of carbohydrates and fatty acids. The cycle starts with acetyl-CoA, the activated form of acetate, derived from glycolysis and pyruvate oxidation for carbohydrates and from beta oxidation of fatty acids. The two-carbon acetyl group in acetyl-CoA is transferred to the four-carbon compound of oxaloacetate to form the six-carbon compound of citrate. In a series of reactions two carbons in citrate are oxidized to CO2 and the reaction pathway supplies NADH for use in the oxidative phosphorylation and other metabolic processes. The pathway also supplies important precursor metabolites including 2-oxoglutarate. At the end of the cycle the remaining four-carbon part is transformed back to oxaloacetate. According to the genome sequence data, many organisms seem to lack genes for the full cycle, but contain genes for specific segments.

Modules complete in this genome:
  Citrate cycle, first carbon oxidation, oxaloacetate => 2-oxoglutarate (M00010)
  Citrate cycle, second carbon oxidation, 2-oxoglutarate => oxaloacetate (M00011)
  Citrate cycle (TCA cycle, Krebs cycle) (M00009)
  Pyruvate oxidation, pyruvate => acetyl-CoA (M00307)
  Methylcitrate cycle (M00982)

Related pathways:
  Glycolysis / Gluconeogenesis; Fatty acid biosynthesis; Fatty acid degradation; Oxidative phosphorylation; Arginine biosynthesis; Alanine, aspartate and glutamate metabolism; Valine, leucine and isoleucine degradation; Tyrosine metabolism; D-Amino acid metabolism; Glyoxylate and dicarboxylate metabolism
